A KEGG organism pathway
Organism: Phreatobacter aquaticus (Prokaryotes > Bacteria > Alphaproteobacteria > Phreatobacter)
Projected from a reference pathway through KEGG orthologs, so not all of it need apply to this organism.
Only part of this genome's gene assignments is listed here.

Reactions:
* Daidzin => Daidzein. Daidzin + H2O <=> Daidzein + beta-D-Glucose (R13051, EC 3.2.1.21). Catalysed by beta-glucosidase: E8L99_20415.
* Genistin => Genistein. Genistin + H2O <=> Genistein + beta-D-Glucose (R13052, EC 3.2.1.21). Catalysed by beta-glucosidase: E8L99_20415.
* Isoquercitrin => Quercetin. Isoquercitrin + H2O <=> Quercetin + beta-D-Glucose (R13065, EC 3.2.1.21). Catalysed by beta-glucosidase: E8L99_20415.
* Naringenin 7-O-beta-D-glucoside => Naringenin. Naringenin 7-O-beta-D-glucoside + H2O <=> Naringenin + beta-D-Glucose (R13081, EC 3.2.1.21). Catalysed by beta-glucosidase: E8L99_20415.

This pathway is Degradation of flavonoids - Phreatobacter aquaticus.
KEGG pathway paqt00946
Class: Metabolism > Biosynthesis of other secondary metabolites
